Phospholipid metabolism in Lutimaribacter pacificus

Class: Lipid metabolism. Proteins placed by automatic annotation (unreviewed entries).

Member: acyl phosphate:glycerol-3-phosphate acyltransferase (EC 2.3.1.275). Genes: plsY (SAMN05444142_101310, A0A1H0CE18)
  an acyl phosphate + sn-glycerol 3-phosphate = a 1-acyl-sn-glycero-3-phosphate + phosphate [RHEA:34075]
Member: phosphate acyltransferase (EC 2.3.1.274). Genes: plsX (SAMN05444142_103108, A0A1M6PCQ8)
  a fatty acyl-[ACP] + phosphate = an acyl phosphate + holo-[ACP] [RHEA:42292]
